Protein biosynthesis > ribosome biogenesis > small ribosomal subunit (SSU) > SSU proteome > component uS11
Arabidopsis thaliana, MapMan bin assignment (MapMan store resource 532)

Identifier: 17.1.3.1.15
Parent bin: Protein biosynthesis > ribosome biogenesis > small ribosomal subunit (SSU) > SSU proteome

Genes assigned to this bin (3):
- AT3G52580 (Ribosomal protein S11 family protein)
- AT2G36160 (Ribosomal protein S11 family protein)
- AT3G11510 (Ribosomal protein S11 family protein)
